Organism: Hornefia butyriciproducens. Proteins placed by automatic annotation (unreviewed entries).

Member: glucose-1-phosphate adenylyltransferase (EC 2.7.7.27). Genes: glgC (FYJ64_00020, A0A6L5Y1M4)
  alpha-D-glucose 1-phosphate + ATP + H(+) = ADP-alpha-D-glucose + diphosphate [RHEA:12120]
Member: starch synthase (EC 2.4.1.21). Genes: glgA (FYJ64_00010, A0A6L5Y2B9)
  [(1->4)-alpha-D-glucosyl](n) + ADP-alpha-D-glucose = [(1->4)-alpha-D-glucosyl](n+1) + ADP + H(+) [RHEA:18189]
Other members. Genes: glgB (FYJ64_00015, A0A6L5Y210)

Pathway: glycogen biosynthesis (glycan biosynthesis) in Hornefia butyriciproducens.
